Lipoprotein biosynthesis (N-acyl transfer) in Thioclava dalianensis

Class: Protein modification. Proteins placed by automatic annotation (unreviewed entries).

Member: apolipoprotein N-acyltransferase (EC 2.3.1.269). Genes: lnt (DL1_12105, A0A074TDZ4), lnt (DL1_20580, A0A074U5H9)
  N-terminal S-1,2-diacyl-sn-glyceryl-L-cysteinyl-[lipoprotein] + a glycerophospholipid = N-acyl-S-1,2-diacyl-sn-glyceryl-L-cysteinyl-[lipoprotein] + a 2-acyl-sn-glycero-3-phospholipid + H(+) [RHEA:48228]
